# RNA processing > pre-mRNA splicing > U12-type-intron-specific minor spliceosome > U11 small nuclear ribonucleoprotein particle (snRNP) > protein factor (U11-35K)

Organism: Punica granatum
Source: MapMan bin assignment (PLAZA 5.0)

Genes assigned to this bin (1):
- PGR142G1978

Identifier: 16.2.4.1.1
Parent bin: RNA processing > pre-mRNA splicing > U12-type-intron-specific minor spliceosome > U11 small nuclear ribonucleoprotein particle (snRNP)
